Streptomycin biosynthesis - Pseudonocardia sp. EC080619-01
KEGG pathway pecq00521
Organism: Pseudonocardia sp. EC080619-01 (Prokaryotes > Bacteria > Actinomycetota > Pseudonocardia)
The steps and any description are KEGG's general ones. This genome's genes are matched to them by orthology.
Class: Metabolism > Biosynthesis of other secondary metabolites

Streptomycin is an aminocyclitol-aminoglycoside antibiotic produced by Streptomyces griseus. Streptomycin consists of aminocyclitol (streptidine), 6-deoxyhexose (streptose), and N-methyl-L-glucosamine moieties, which are formed by independent biosynthetic pathways. All of the moieties are derived from D-glucose. The streptidine moiety is synthesized via myo-inositol, which is then oxidized at C-1 and transaminated to give scyllo-inosamine. After phosphorylation, the compound is transamidinated by arginine. The same procedure is repeated at the C-3 position. The streptose moiety is made from D-glucose via a dTDP-glucose pathway. The exact biosynthetic route for the N-methyl-L-glucosamine moiety is unknown, though the biosynthetic gene cluster have been proposed.

[dTDP-L-Rha biosynthesis, Glc-1P => dTDP-L-Rha (module M00793, complete in this genome)]
Step 1: D-Glucose 1-phosphate => dTDP-glucose. dTTP + D-Glucose 1-phosphate <=> Diphosphate + dTDP-glucose (R02328, EC 2.7.7.24). Catalysed by glucose-1-phosphate thymidylyltransferase: AD017_19700, AD017_19840, AD017_31300.
Step 2: dTDP-glucose => dTDP-4-oxo-6-deoxy-D-glucose. dTDP-glucose <=> dTDP-4-oxo-6-deoxy-D-glucose + H2O (R06513, EC 4.2.1.46). Catalysed by dTDP-glucose 4,6-dehydratase: AD017_19705, AD017_19850, AD017_31295.
Step 3: dTDP-4-oxo-6-deoxy-D-glucose <=> dTDP-4-dehydro-beta-L-rhamnose (R06514, EC 5.1.3.13). Catalysed by dTDP-4-dehydrorhamnose 3,5-epimerase: AD017_19710, AD017_19775.
Step 4: dTDP-4-dehydro-beta-L-rhamnose => dTDP-L-rhamnose. dTDP-L-rhamnose + NADP+ <=> dTDP-4-dehydro-beta-L-rhamnose + NADPH + H+ (R02777, EC 1.1.1.133). Catalysed by dTDP-4-dehydrorhamnose reductase: AD017_19845.

[Further reactions]
  D-Glucose 1-phosphate <=> D-Glucose 6-phosphate (R08639, EC 5.4.2.2). Catalysed by phosphoglucomutase: AD017_28145.
  D-Glucose 6-phosphate <=> 1D-myo-Inositol 3-phosphate (R07324, EC 5.5.1.4). Catalysed by myo-inositol-1-phosphate synthase: AD017_13545.
  1D-myo-Inositol 3-phosphate => myo-Inositol. 1D-myo-Inositol 3-phosphate + H2O <=> myo-Inositol + Orthophosphate (R01187, EC 3.1.3.25). Catalysed by myo-inositol-1(or 4)-monophosphatase: AD017_01425, AD017_16705.
  myo-Inositol => 2,4,6/3,5-Pentahydroxycyclohexanone. myo-Inositol + NAD+ <=> 2,4,6/3,5-Pentahydroxycyclohexanone + NADH + H+ (R01183, EC 1.1.1.18). Catalysed by myo-inositol 2-dehydrogenase / D-chiro-inositol 1-dehydrogenase: AD017_26020, AD017_26085.
  D-Glucose => D-Glucose 6-phosphate. ATP + D-Glucose <=> ADP + D-Glucose 6-phosphate (R00299, EC 2.7.1.2). Catalysed by glucokinase: AD017_02965, AD017_03915.

[Compounds on the reference map, across all species]
D-Glucose; D-Glucose 6-phosphate; D-Glucose 1-phosphate; myo-Inositol; Streptomycin; dTDP-4-dehydro-beta-L-rhamnose; 2,4,6/3,5-Pentahydroxycyclohexanone; dTDP-glucose; Streptidine 6-phosphate; Streptomycin 6-phosphate; 1-Amino-1-deoxy-scyllo-inositol; Dihydrostreptomycin 6-phosphate; 1-Amino-1-deoxy-scyllo-inositol 4-phosphate; 1-Guanidino-1-deoxy-scyllo-inositol 4-phosphate; 1D-1-Guanidino-3-amino-1,3-dideoxy-scyllo-inositol; dTDP-L-rhamnose; dTDP-L-dihydrostreptose; 1D-myo-Inositol 3-phosphate; 1-Guanidino-1-deoxy-scyllo-inositol; 1D-1-Guanidino-1-deoxy-3-dehydro-scyllo-inositol; O-(1->4)-alpha-L-Dihydrostreptosyl-streptidine 6-phosphate; NDP-N-methyl-L-glucosamine; N1-Amidinostreptamine 6-phosphate; dTDP-4-oxo-6-deoxy-D-glucose

[Modules complete in this genome]
  dTDP-L-Rha biosynthesis, Glc-1P => dTDP-L-Rha (M00793)

[Related pathways]
  Polyketide sugar unit biosynthesis
